Organism: Tautonia plasticadhaerens. Proteins placed by automatic annotation (unreviewed entries).

Sub-pathway: phenylpyruvate from prephenate
Step 1 of 1: prephenate dehydratase (EC 4.2.1.51); chorismate mutase (EC 5.4.99.5). Genes: pheA (ElP_03490, A0A518GVA1)
  prephenate + H(+) = 3-phenylpyruvate + CO2 + H2O [RHEA:21648]
  chorismate = prephenate [RHEA:13897]

Pathway: L-phenylalanine biosynthesis (amino-acid biosynthesis) in Tautonia plasticadhaerens.
